Glycosaminoglycan degradation - Balaenoptera acutorostrata scammoni (minke whale)
KEGG pathway bacu00531
Organism: Balaenoptera acutorostrata scammoni (minke whale) (Eukaryotes > Animals > Mammals > Artiodactyla)
Genes are placed on KEGG's reference pathway by orthology. The organism may not use every step.
Class: Metabolism > Glycan biosynthesis and metabolism

Heparan sulfate degradation (module M00078, complete in this genome):
Step 1: Heparan sulfate <=> (GlcA)2 (GlcN)1 (GlcNAc)1 (LIdoA)1 (S)4. Heparan sulfate + H2O <=> Heparan sulfate + G13034 (R07811, EC 3.2.1.166, 3.2.1.-). Catalysed by heparanase: HPSE (102999760); heparanase 2: HPSE2 (102998284).
Step 2: (GlcA)2 (GlcN)1 (GlcNAc)1 (LIdoA)1 (S)4 => (GlcA)2 (GlcN)1 (GlcNAc)1 (LIdoA)1 (S)3. G13034 + H2O <=> G13035 + Sulfate (R07812, EC 3.1.6.13). Catalysed by iduronate 2-sulfatase: IDS (103018480).
Step 3: (GlcA)2 (GlcN)1 (GlcNAc)1 (LIdoA)1 (S)3 => (GlcA)2 (GlcN)1 (GlcNAc)1 (S)3. G13035 + H2O <=> G13036 + L-Iduronic acid (R07813, EC 3.2.1.76). Catalysed by L-iduronidase: IDUA (103001116).
Step 4: (GlcA)2 (GlcN)1 (GlcNAc)1 (S)3 => (GlcA)2 (GlcN)1 (GlcNAc)1 (S)2. G13036 + H2O <=> G13037 + Sulfate (R07814, EC 3.10.1.1). Catalysed by N-sulfoglucosamine sulfohydrolase: SGSH (102997141).
Step 5: (GlcA)2 (GlcN)1 (GlcNAc)1 (S)2 => (GlcA)2 (GlcNAc)2 (S)2. Acetyl-CoA + G13037 <=> CoA + G13038 (R07815, EC 2.3.1.78). Catalysed by heparan-alpha-glucosaminide N-acetyltransferase: HGSNAT (103014371).
Step 6: (GlcA)2 (GlcNAc)2 (S)2 => (GlcA)2 (GlcNAc)1 (S)2. G13038 + H2O <=> G13039 + N-Acetyl-D-glucosamine (R07816, EC 3.2.1.50). Catalysed by alpha-N-acetylglucosaminidase: 103008440, NAGLU (103011932).
Step 7: (GlcA)2 (GlcNAc)1 (S)2 => (GlcA)2 (GlcNAc)1 (S)1. Reaction R07817. No gene is listed for this step.
Step 8: (GlcA)2 (GlcNAc)1 (S)1 => (GlcA)1 (GlcNAc)1 (S)1. G13040 + H2O <=> G09660 + D-Glucuronate (R07818, EC 3.2.1.31). Catalysed by beta-glucuronidase: GUSB (103014024).
Step 9: (GlcA)1 (GlcNAc)1 (S)1 => (GlcA)1 (GlcNAc)1. G09660 + H2O <=> G02632 + Sulfate (R07819, EC 3.1.6.14). Catalysed by N-acetylglucosamine-6-sulfatase: GNS (103014097).

Keratan sulfate degradation (module M00079, complete in this genome):
Step 1: Keratan sulfate => (Gal)2 (GlcNAc)2 (S)3. Reaction R07805. No gene is listed for this step.
Step 2: (Gal)2 (GlcNAc)2 (S)3 => (Gal)2 (GlcNAc)2 (S)2. G01945 + H2O <=> G01977 + Sulfate (R07806, EC 3.1.6.4). Catalysed by N-acetylgalactosamine-6-sulfatase: GALNS (103007439).
Step 3: (Gal)2 (GlcNAc)2 (S)2 => (Gal)1 (GlcNAc)2 (S)2. G01977 + H2O <=> G13073 + D-Galactose (R07807, EC 3.2.1.23). Catalysed by beta-galactosidase: GLB1 (103001448).
Step 4: (Gal)1 (GlcNAc)2 (S)2 => (Gal)1 (GlcNAc)2 (S)1. G13073 + H2O <=> G13074 + Sulfate (R07808, EC 3.1.6.14). Catalysed by N-acetylglucosamine-6-sulfatase: GNS.
Step 5: (Gal)1 (GlcNAc)2 (S)1 => (Gal)1 (GlcNAc)1 (S)1. G13074 + H2O <=> G01391 + N-Acetyl-D-glucosamine (R07809, EC 3.2.1.52). Catalysed by hexosaminidase: HEXA (102998336), HEXB (103013249).
  Alternative to steps 4-5: (Gal)1 (GlcNAc)2 (S)2 => (Gal)1 (GlcNAc)1 (S)1. G13073 + H2O <=> G01391 + N-Acetyl-D-glucosamine 6-sulfate (R07810, EC 3.2.1.52). Catalysed by hexosaminidase: HEXA, HEXB.

Dermatan sulfate degradation (module M00076, complete in this genome):
Step 1: Dermatan sulfate => (GalNAc)2 (GlcA)1 (LIdoA)1 (S)3. Reaction R07820. No gene is listed for this step.
Step 2: (GalNAc)2 (GlcA)1 (LIdoA)1 (S)3 => (GalNAc)2 (GlcA)1 (LIdoA)1 (S)2. G13041 + H2O <=> G13042 + Sulfate (R07821, EC 3.1.6.13). Catalysed by iduronate 2-sulfatase: IDS.
Step 3: (GalNAc)2 (GlcA)1 (LIdoA)1 (S)2 => (GalNAc)2 (GlcA)1 (S)2. G13042 + H2O <=> G12336 + L-Iduronic acid (R07822, EC 3.2.1.76). Catalysed by L-iduronidase: IDUA.
Step 4: (GalNAc)2 (GlcA)1 (S)2 => (GalNAc)2 (GlcA)1 (S)1. G12336 + H2O <=> G13043 + Sulfate (R07823, EC 3.1.6.12). Catalysed by arylsulfatase B: ARSB (103001911).
Step 5: (GalNAc)2 (GlcA)1 (S)1 => DWA-2. G13043 + H2O <=> DWA-2 + N-Acetylgalactosamine (R07824, EC 3.2.1.35). Catalysed by hyaluronoglucosaminidase: HYAL3 (103005390), HYAL1 (103006722), HYAL2 (103007213), HYAL4 (103009506), SPAM1 (103009600).

Further reactions:
  (GalNAc)2 (GlcA)1 (S)2 => DWA-2. G12336 + H2O <=> DWA-2 + N-Acetylgalactosamine 4-sulfate (R07825, EC 3.2.1.35). Catalysed by hyaluronoglucosaminidase: HYAL3, HYAL1, HYAL2, HYAL4, SPAM1.
  Hyaluronic acid => (GlcA)2 (GlcNAc)2. Hyaluronic acid + H2O <=> Hyaluronic acid + G00526 (R10905, EC 3.2.1.35). Catalysed by hyaluronoglucosaminidase: HYAL3, HYAL1, HYAL2, HYAL4, SPAM1.
  (GlcA)2 (GlcNAc)2 => (GlcA)1 (GlcNAc)2. G00526 + H2O <=> G00711 + D-Glucuronate (R10830, EC 3.2.1.31). Catalysed by beta-glucuronidase: GUSB.

Modules complete in this genome:
  Dermatan sulfate degradation (M00076)
  Chondroitin sulfate degradation (M00077)
  Heparan sulfate degradation (M00078)
  Keratan sulfate degradation (M00079)
